Pathway: Phosphotransferase system (PTS) - Luteolibacter sp. LG18
KEGG pathway lui02060
Organism: Luteolibacter sp. LG18 (Prokaryotes > Bacteria > Verrucomicrobiota > Luteolibacter)
Genes are placed on KEGG's reference pathway by orthology. The organism may not use every step.
Class: Environmental Information Processing > Membrane transport

The phosphoenolpyruvate (PEP)-dependent phosphotransferase system (PTS) is a major mechanism used by bacteria for uptake of carbohydrates, particularly hexoses, hexitols, and disaccharides, where the source of energy is from PEP. The PTS consists of two general components, enzyme I (EI) and histidine phosphocarrier protein (HPr), and of membrane-bound sugar specific permeases (enzymes II). Each enzyme II (EII) complex consists of one or two hydrophobic integral membrane domains (domains C and D) and two hydrophilic domains (domains A and B). EII complexes may exist as distinct proteins or as a single multidomain protein. The PTS catalyzes the uptake of carbohydrates and their conversion into their respective phosphoesters during transport. There are four successive phosphoryl transfers in the PTS. Initial autophosphorylation of EI, using PEP as a substrate, is followed by transfer of the phosphoryl group from EI to HPr. EIIA catalyzes the self-phosphoryl transfer from HPr after which the phosphoryl group is transferred to histidine or cysteine residues of EIIB. The sugar is transported through the membrane-bound EIIC and is phosphorylated by the appropriate sugar-specific EIIB.

Interactions and regulation (reference wiring, genes placed by orthology):
Key: -> activation, -| inhibition, => induced expression, =| repressed expression, --- binding, -+- dissociation, ..> indirect effect, -/- lost interaction, ... state change.
ptsI -> ptsH (phosphorylation)

Genes:
ptsI (llg_24340): phosphoenolpyruvate-protein phosphotransferase [K08483; EC 2.7.3.9]
ptsH (llg_24370): phosphocarrier protein HPr [K02784]
